Organism: Brassica oleracea
Source: MapMan bin assignment (PLAZA 5.0)

Synthase (4):
BolC3t21220H, BolC2t09082H, BolC9t54359H, BolC1t00924H

MapMan bin: Amino acid metabolism > biosynthesis > aspartate family > aspartate-derived amino acids > threonine
Identifier: 4.1.2.2.7
Parent bin: Amino acid metabolism > biosynthesis > aspartate family > aspartate-derived amino acids
Child terms with annotated genes: Amino acid metabolism > biosynthesis > aspartate family > aspartate-derived amino acids > threonine > threonine synthase (4)
